# Growth hormone receptor (Ghr, UniProt Q80XW9)

Organism: Rattus norvegicus

## Regulation
Growth hormone 1 activates (+) Growth hormone receptor
Growth hormone receptor activates (+) Tyrosine-protein kinase JAK2

## Function
Receptor for pituitary gland growth hormone involved in regulating postnatal body growth. On ligand binding, couples to, and activates the JAK2/STAT5 pathway.